Clusters of the STRING functional association network
Organism: Brevibacillus laterosporus DSM 25

Mixed, incl. Phenylalanine racemase (ATP-hydrolyzing) activity, and Alcohol dehydrogenase-like, N-terminal: C4A76_04785, C4A76_15625, C4A76_07535, C4A76_16495, C4A76_18455
Mixed, incl. Ribosomal small subunit biogenesis, and Translation regulator activity: tsf, pyrH, frr, C4A76_09540, C4A76_09545, rseP, rimP, nusA, C4A76_09590, C4A76_09595, infB, C4A76_09605, rbfA, C4A76_09615, truB
Mixed, incl. Cytosolic ribosome, and tRNA pseudouridine synthesis: rimP, nusA, C4A76_09590, C4A76_09595, infB, truB
Mixed, incl. Uridylate kinase, and PDZ domain 6: tsf, pyrH, frr, C4A76_09540, C4A76_09545, rseP
ATP synthesis: atpB, atpE, atpF, atpH, atpA, atpG, atpD, atpC
Protein-transporting ATPase activity, and SRP54-type protein, helical bundle domain: secA, secG, yidC, ftsY, ffh, secF, secD, yajC, secE, GCA_000374385_04544, GCA_000374385_04545
SRP54-type protein, helical bundle domain, and Translocation: secA, secG, ftsY, ffh, secE
AMP-binding, and Thioester reductase-like domain: C4A76_07005, C4A76_24120, C4A76_11770, C4A76_18755, C4A76_18760
Aminoacyl-tRNA synthetase, and glutaminyl-tRNA synthase (glutamine-hydrolyzing) activity: pyrG, glyQS, asnS, C4A76_04210, proS, pheT, pheS, ileS, alaS, aspS, hisS, valS, lysS, metG, serS, leuS, argS, gatC, gatA, gatB, gltX, tyrS, ileS-2
Aminoacyl-tRNA synthetase: pyrG, C4A76_04210, proS, pheT, pheS, ileS, alaS, aspS, hisS, valS, lysS, metG, leuS, argS, gltX, tyrS, ileS-2
Aminoacyl-tRNA synthetase: proS, pheT, pheS, ileS, lysS, metG, leuS, argS, gltX, tyrS, ileS-2
Anticodon-binding domain of tRNA ligase, and lysyl-tRNA aminoacylation: proS, ileS, lysS, metG, leuS, gltX
tRNA synthetases class II (A), and histidine-tRNA ligase activity: C4A76_04210, alaS, aspS, hisS, valS
Mixed, incl. RNA helicase activity, and RNA catabolic process: C4A76_02235, rnr, C4A76_20720, C4A76_20755, C4A76_04565, ylqF, pnp, C4A76_17225, rny, C4A76_10265, C4A76_05040, cshA, C4A76_16015, C4A76_18845, C4A76_19005, rph, C4A76_20020
Mixed, incl. Peptidyl-proline modification, and RNA 2-O ribose methyltransferase substrate binding: C4A76_02235, C4A76_20755, ylqF, C4A76_17225, C4A76_05040
ATP-dependent RNA helicase DEAD-box, conserved site, and K Homology domain, type 1: C4A76_20720, pnp, rny, cshA, C4A76_20020
Mixed, incl. Protein carrier chaperone, and K homology domain-like, alpha/beta: C4A76_09205, GCA_000374385_01625, GCA_000374385_01627, rsmG, mnmG, mnmE, C4A76_22340, yidC-2, yidD, rnpA, C4A76_01935
Mixed, incl. Protein carrier chaperone, and RNA (guanine-N7)-methylation: rsmG, mnmG, mnmE, yidC-2, yidD, rnpA
Mixed, incl. rRNA methyltransferase activity, and RsgA GTPase domain: C4A76_05725, rsgA, pknB, C4A76_05740, rlmN, C4A76_05750, fmt, def-2, priA, coaBC
Mixed, incl. NusB family, and Peptide deformylase: C4A76_05750, fmt, def-2, priA, coaBC
Mixed, incl. RsgA GTPase domain, and C-methyltransferase activity: C4A76_05725, rsgA, pknB, C4A76_05740, rlmN
Mixed, incl. Stress response, and ATP-dependent peptidase activity: C4A76_03690, clpP, GCA_000374385_02016, engB, lon, lonB, clpX, clpP-2, dnaJ, dnaK, grpE, hrcA, groL, groS, C4A76_19565, C4A76_19560, C4A76_19550, radA, C4A76_19540, mcsB, C4A76_19530, C4A76_19525, C4A76_22105
Mixed, incl. Protein folding chaperone, and ClpP, Ser active site: C4A76_03690, clpP, GCA_000374385_02016, clpX, clpP-2, dnaJ, dnaK, grpE, hrcA, groL, groS, C4A76_22105
Stress response, and Protein folding chaperone: dnaJ, dnaK, grpE, hrcA, groL, groS
Mixed, incl. UVR domain, and Diadenylate cyclase activity: C4A76_19550, radA, C4A76_19540, mcsB, C4A76_19530, C4A76_19525
Mixed, incl. Nucleotide excision repair, and DNA replication: uvrB, uvrA, GCA_000374385_00244, C4A76_11560, dinG, C4A76_21505, GCA_000374385_00630, GCA_000374385_00631, GCA_000374385_00632, sbcD, C4A76_12810, lexA, C4A76_20635, C4A76_03170, topA, polC, recA, recX, C4A76_00450, C4A76_00245, C4A76_00020, recQ, C4A76_09835, ssb, dnaA, C4A76_22370, yaaA, recF, C4A76_22385, gyrB, gyrA, polA, C4A76_13985, GCA_000374385_02068, GCA_000374385_02083, dinB, recG, C4A76_05945, C4A76_07520, mfd, C4A76_13305, dnaX, C4A76_24145, GCA_000374385_03038, uvrC, C4A76_01295, C4A76_17565, C4A76_17480, C4A76_03220, GCA_000374385_04094, dnaG, topB, mutS, mutL
Mixed, incl. Nucleotide excision repair, and DNA-directed DNA polymerase activity: uvrB, uvrA, GCA_000374385_00244, C4A76_11560, dinG, C4A76_21505, GCA_000374385_00630, GCA_000374385_00631, GCA_000374385_00632, sbcD, C4A76_12810, lexA, C4A76_20635, C4A76_03170, topA, polC, recA, recX, C4A76_00450, C4A76_00245, C4A76_00020, recQ, C4A76_09835, ssb, C4A76_22370, polA, C4A76_13985, GCA_000374385_02068, GCA_000374385_02083, dinB, recG, C4A76_05945, C4A76_07520, mfd, C4A76_13305, dnaX, C4A76_24145, GCA_000374385_03038, uvrC, C4A76_01295, C4A76_17565, C4A76_17480, C4A76_03220, GCA_000374385_04094, dnaG, topB, mutS, mutL
Mixed, incl. DNA replication, and SOS response: uvrB, uvrA, GCA_000374385_00244, C4A76_11560, dinG, C4A76_21505, sbcD, C4A76_12810, lexA, topA, polC, recA, recX, C4A76_00450, C4A76_00245, C4A76_00020, recQ, C4A76_09835, ssb, C4A76_22370, polA, C4A76_13985, GCA_000374385_02068, GCA_000374385_02083, dinB, recG, C4A76_05945, C4A76_07520, mfd, C4A76_13305, dnaX, C4A76_24145, GCA_000374385_03038, uvrC, C4A76_01295, C4A76_17480, C4A76_03220, GCA_000374385_04094, dnaG, topB, mutS, mutL
Mixed, incl. Nucleotide excision repair, and DNA damage sensor activity: C4A76_11560, dinG, C4A76_21505, sbcD, C4A76_12810, lexA, topA, recA, recX, C4A76_00245, recQ, ssb, polA, GCA_000374385_02068, GCA_000374385_02083, dinB, C4A76_05945, C4A76_07520, C4A76_24145, GCA_000374385_03038, C4A76_17480, C4A76_03220, GCA_000374385_04094, topB, mutS, mutL
Mixed, incl. Exonuclease activity, and DNA topoisomerase, type IA: C4A76_11560, dinG, C4A76_21505, sbcD, C4A76_12810, topA, C4A76_00245, recQ, ssb, polA, GCA_000374385_02068, C4A76_05945, C4A76_07520, C4A76_24145, GCA_000374385_03038, C4A76_17480, C4A76_03220, topB, mutS, mutL
Mixed, incl. DNA repair complex, and 3-5 exonuclease: C4A76_21505, sbcD, C4A76_12810, C4A76_00245, polA, GCA_000374385_02068, C4A76_24145, C4A76_03220, topB, mutS, mutL
3-5 exonuclease, and Mre11 nuclease, N-terminal metallophosphatase domain: sbcD, C4A76_12810, polA, GCA_000374385_02068, C4A76_24145, C4A76_03220
Exonuclease domain in DNA-polymerase alpha and epsilon chain, ribonuclease T and other exonucleases, and Helicase/UvrB, N-terminal: C4A76_11560, dinG, C4A76_07520, GCA_000374385_03038, C4A76_17480
SOS response: lexA, recA, recX, GCA_000374385_02083, dinB, GCA_000374385_04094
DNA-directed DNA polymerase activity, and Excinuclease repair complex: uvrB, uvrA, GCA_000374385_00244, polC, C4A76_00450, C4A76_00020, C4A76_09835, C4A76_22370, C4A76_13985, recG, mfd, C4A76_13305, dnaX, uvrC, C4A76_01295, dnaG
Mixed, incl. DNA polymerase complex, and Helix-hairpin-helix motif: GCA_000374385_00244, polC, C4A76_00020, C4A76_09835, C4A76_22370, C4A76_13985, recG, C4A76_13305, dnaX, C4A76_01295, dnaG
DNA polymerase complex: C4A76_22370, C4A76_13985, C4A76_13305, dnaX, C4A76_01295
Excinuclease repair complex: uvrB, uvrA, C4A76_00450, mfd, uvrC
DNA helicase, UvrD/REP type, and DNA helicase complex: GCA_000374385_00630, GCA_000374385_00631, GCA_000374385_00632, C4A76_20635, C4A76_03170, C4A76_17565
Mixed, incl. DNA topoisomerase, type IIA-like domain superfamily, and DnaA N-terminal domain: dnaA, yaaA, recF, C4A76_22385, gyrB, gyrA
